Tyrosine metabolism - Caldichromatium japonicum
KEGG pathway cjap00350
Organism: Caldichromatium japonicum (Prokaryotes > Bacteria > other Gammaproteobacteria > Caldichromatium)
Projected from a reference pathway through KEGG orthologs, so not all of it need apply to this organism.
Class: Metabolism > Amino acid metabolism

Reactions
- L-Tyrosine <=> 3-(4-Hydroxyphenyl)pyruvate. L-Tyrosine + 2-Oxoglutarate <=> 3-(4-Hydroxyphenyl)pyruvate + L-Glutamate (R00734, EC 2.6.1.1, 2.6.1.9). Catalysed by aspartate aminotransferase: GWK36_00475; histidinol-phosphate aminotransferase: GWK36_01940, GWK36_08115.
- 3-(4-Hydroxyphenyl)pyruvate <=> 2-Hydroxy-3-(4-hydroxyphenyl)propenoate (R03342, EC 5.3.2.1). Catalysed by phenylpyruvate tautomerase: GWK36_13625.
